N-acetylmuramate degradation in Ewingella americana ATCC 33852

Class: Amino-sugar metabolism. Proteins placed by automatic annotation (unreviewed entries).

Member: N-acetylmuramic acid 6-phosphate etherase (EC 4.2.1.126). Genes: murQ (GEAM_2814, A0A085G7G7)
  N-acetyl-D-muramate 6-phosphate + H2O = N-acetyl-D-glucosamine 6-phosphate + (R)-lactate [RHEA:26410]
